Riboflavin biosynthesis in Neoundibacterium piscinae

Class: Cofactor biosynthesis. Proteins placed by automatic annotation (unreviewed entries).

Sub-pathway: 2-hydroxy-3-oxobutyl phosphate from D-ribulose 5-phosphate
Step 1 of 1: 3,4-dihydroxy-2-butanone-4-phosphate synthase (EC 4.1.99.12). Genes: ribB (EJG51_002570, A0A6M4A0V9), ribB (EJG51_006910, A0A6M4A2R9)
  D-ribulose 5-phosphate = (2S)-2-hydroxy-3-oxobutyl phosphate + formate + H(+) [RHEA:18457]

Sub-pathway: 5-amino-6-(D-ribitylamino)uracil from GTP
Step 1 of 4: GTP cyclohydrolase II (EC 3.5.4.25). Genes: ribA (EJG51_007390, A0A6M4A3N5)
  GTP + 4 H2O = 2,5-diamino-6-hydroxy-4-(5-phosphoribosylamino)-pyrimidine + formate + 2 phosphate + 3 H(+) [RHEA:23704]
Step 2 of 4: diaminohydroxyphosphoribosylaminopyrimidine deaminase (EC 3.5.4.26); 5-amino-6-(5-phosphoribosylamino)uracil reductase (EC 1.1.1.193). Genes: ribD (EJG51_016710, A0A6M4A907)
  2,5-diamino-6-hydroxy-4-(5-phosphoribosylamino)-pyrimidine + H2O + H(+) = 5-amino-6-(5-phospho-D-ribosylamino)uracil + NH4(+) [RHEA:21868]
  5-amino-6-(5-phospho-D-ribitylamino)uracil + NADP(+) = 5-amino-6-(5-phospho-D-ribosylamino)uracil + NADPH + H(+) [RHEA:17845]

Sub-pathway: riboflavin from 2-hydroxy-3-oxobutyl phosphate and 5-amino-6-(D-ribitylamino)uracil
Step 1 of 2: 6,7-dimethyl-8-ribityllumazine synthase (EC 2.5.1.78). Genes: ribH (EJG51_002575, A0A6M4A0R3)
  (2S)-2-hydroxy-3-oxobutyl phosphate + 5-amino-6-(D-ribitylamino)uracil = 6,7-dimethyl-8-(1-D-ribityl)lumazine + phosphate + 2 H2O + H(+) [RHEA:26152]
